Organism: Trifolium pratense
Source: MapMan bin assignment (PLAZA 5.0)

Genes assigned to this bin (1):
- TPR.G33813

MapMan bin: RNA processing > RNA modification > thiolation > CTU1-URM1 pathway > mercaptopyruvate sulfurtransferase (MST/RDH)
Identifier: 16.5.5.1.1
Parent bin: RNA processing > RNA modification > thiolation > CTU1-URM1 pathway
